Protein glycosylation in Campylobacter iguaniorum

Class: Protein modification. Proteins placed by automatic annotation (unreviewed entries).

Other members. Genes: pglB (CIG1485E_1392, A0A076FAG4)
